Citric Acid Cycle in Halobacillus halophilus DSM 2266 type strain DSM 2266
Subsystem of EMBL GEMs Halobacillus halophilus DSM 2266 type strain DSM 2266, a genome-scale metabolic model of Halobacillus halophilus DSM 2266 type strain DSM 2266. It holds 14 reactions and 17 genes.
The model file names no subsystems; reactions are grouped by the subsystem or pathway that their identifiers have in BiGG, VMH, KEGG or MetaCyc, so a group may be only a fragment of its pathway.

1. Oxoglutarate dehydrogenase (dihydrolipoamide S-succinyltransferase) (AKGDb), EC 2.3.1.61
   CoA + S Succinyldihydrolipoamide -> Succinyl-CoA + Dihydrolipoamide  (cytosol)

2. Succinyl-CoA synthetase (ADP-forming) (SUCOAS), EC 6.2.1.5
   ATP + CoA + Succinate <-> ADP + Phosphate + Succinyl-CoA  (cytosol)
   Genes: WP_014643260.1 and WP_014643261.1

3. Fumarase (FUM), EC 4.2.1.2
   Fumarate + H2O <-> L-Malate  (cytosol)
   Genes: WP_014642440.1

4. Malate dehydrogenase (MDH), EC 1.1.1.37
   L-Malate + NAD+ <-> H+ + NADH + Oxaloacetate  (cytosol)
   Genes: WP_014643991.1

5. Citrate synthase (CS), EC 2.3.3.3
   Acetyl-CoA + H2O + Oxaloacetate -> Citrate + CoA + H+  (cytosol)
   Genes: WP_014643993.1

6. Aconitase (ACONT), EC 4.2.1.3
   Citrate <-> Isocitrate  (cytosol)
   Genes: WP_014643381.1

7. Aconitase (half-reaction B, Isocitrate hydro-lyase) (ACONTb), EC 4.2.1.3
   Cis-Aconitate + H2O <-> Isocitrate  (cytosol)
   Genes: WP_014645050.1

8. Isocitrate dehydrogenase (NADP) (ICDHyr), EC 1.1.1.42
   Isocitrate + NADP+ <-> 2-Oxoglutarate + CO2 + NADPH  (cytosol)
   Genes: WP_014643992.1

9. 2-Oxogluterate dehydrogenase (AKGDH), EC 2.3.1.61
   2-Oxoglutarate + CoA + NAD+ -> CO2 + NADH + Succinyl-CoA  (cytosol)
   Genes: WP_014642355.1 and WP_014642356.1 and WP_014643052.1

10. 2 oxoglutarate decarboxylase (OXGDC), EC 4.1.1.71
   2-Oxoglutarate + H+ -> CO2 + Succinic semialdehyde  (cytosol)
   Genes: WP_014644095.1

11. Aconitase (half-reaction A, Citrate hydro-lyase) (ACONTa), EC 4.2.1.3
   Citrate <-> Cis-Aconitate + H2O  (cytosol)
   Genes: WP_014645050.1

12. Malate dehydrogenase (ubiquinone 8 as acceptor) (MDH2)
   L-Malate + Ubiquinone-8 -> Oxaloacetate + Ubiquinol-8  (cytosol)
   Genes: WP_014645257.1

13. Malate dehydrogenase (menaquinone 8 as acceptor) (MDH3)
   L-Malate + Menaquinone 8 -> Menaquinol 8 + Oxaloacetate  (cytosol)
   Genes: WP_014642656.1

14. Succinate dehydrogenase (SUCD1), EC 1.3.5.1
   FADH2 + Fumarate -> FAD + Succinate  (cytosol)
   Genes: WP_014643945.1 and WP_014643946.1 and WP_041601681.1

Genes: WP_014643381.1, WP_014645050.1, WP_014642355.1, WP_014642356.1, WP_014643052.1, WP_014643993.1, WP_014642440.1, WP_014643992.1, WP_014643991.1, WP_014645257.1, WP_014642656.1, WP_014644095.1, WP_014643945.1, WP_014643946.1, WP_041601681.1, WP_014643260.1, WP_014643261.1